Organism: Anthoceros agrestis
Source: MapMan bin assignment (PLAZA 5.0)

Genes assigned to this bin (2):
- AagrBONN_evm.TU.Sc2ySwM_344.4541
- AagrBONN_evm.TU.Sc2ySwM_362.1138

MapMan bin: Protein modification > phosphorylation > protein aspartate phosphatase superfamily > FCP phosphatase families > subcluster I phosphatase
Identifier: 18.4.26.1.7
Parent bin: Protein modification > phosphorylation > protein aspartate phosphatase superfamily > FCP phosphatase families
